Organism: Protaetiibacter larvae. Proteins placed by automatic annotation (unreviewed entries).

Sub-pathway: L-homocysteine from S-adenosyl-L-homocysteine
Step 1 of 1: adenosylhomocysteinase (EC 3.13.2.1). Genes: ahcY (FLP23_00295, A0A5C1Y431)
  S-adenosyl-L-homocysteine + H2O = L-homocysteine + adenosine [RHEA:21708]

Pathway: L-homocysteine biosynthesis (amino-acid biosynthesis) in Protaetiibacter larvae.
